Organism: Acidipila rosea. Proteins placed by automatic annotation (unreviewed entries).

Sub-pathway: dUMP from dCTP (dUTP route)
Step 1 of 2: dCTP deaminase (EC 3.5.4.13). Genes: dcd (C7378_1434, A0A4R1L9A8)
  dCTP + H2O + H(+) = dUTP + NH4(+) [RHEA:22680]

Pathway: dUMP biosynthesis (pyrimidine metabolism) in Acidipila rosea.
